Organism: Corynebacterium falsenii. Proteins placed by automatic annotation (unreviewed entries).

Sub-pathway: UDP-N-acetyl-alpha-D-glucosamine from N-acetyl-alpha-D-glucosamine 1-phosphate
Step 1 of 1: UDP-N-acetylglucosamine diphosphorylase (EC 2.7.7.23); glucosamine-1-phosphate N-acetyltransferase (EC 2.3.1.157). Genes: glmU (D3M95_00100, A0A418Q9J9)
  N-acetyl-alpha-D-glucosamine 1-phosphate + UTP + H(+) = UDP-N-acetyl-alpha-D-glucosamine + diphosphate [RHEA:13509]
  alpha-D-glucosamine 1-phosphate + acetyl-CoA = N-acetyl-alpha-D-glucosamine 1-phosphate + CoA + H(+) [RHEA:13725]

Pathway: UDP-N-acetyl-alpha-D-glucosamine biosynthesis (nucleotide-sugar biosynthesis) in Corynebacterium falsenii.
